Histidine metabolism - Oceanicaulis alexandrii
KEGG pathway oax00340
Organism: Oceanicaulis alexandrii (Prokaryotes > Bacteria > Alphaproteobacteria > Oceanicaulis)
Genes are placed on KEGG's reference pathway by orthology. The organism may not use every step.
Only part of this genome's gene assignments is listed here.
Class: Metabolism > Amino acid metabolism

Histidine biosynthesis, PRPP => histidine (module M00026, complete in this genome):
(1) 5-Phospho-alpha-D-ribose 1-diphosphate <=> 1-(5-Phospho-D-ribosyl)-ATP. 1-(5-Phospho-D-ribosyl)-ATP + Diphosphate <=> ATP + 5-Phospho-alpha-D-ribose 1-diphosphate (R01071, EC 2.4.2.17). Catalysed by ATP phosphoribosyltransferase: hisG (ABWI01_01955).
(2) 1-(5-Phospho-D-ribosyl)-ATP => Phosphoribosyl-AMP. 1-(5-Phospho-D-ribosyl)-ATP + H2O <=> Phosphoribosyl-AMP + Diphosphate (R04035, EC 3.6.1.31). Catalysed by phosphoribosyl-AMP cyclohydrolase / phosphoribosyl-ATP pyrophosphohydrolase: hisIE (ABWI01_01925).
(3) Phosphoribosyl-AMP => 5-(5-Phospho-D-ribosylaminoformimino)-1-(5-phosphoribosyl)-imidazole-4-carboxamide. Phosphoribosyl-AMP + H2O <=> 5-(5-Phospho-D-ribosylaminoformimino)-1-(5-phosphoribosyl)-imidazole-4-carboxamide (R04037, EC 3.5.4.19). Catalysed by phosphoribosyl-AMP cyclohydrolase / phosphoribosyl-ATP pyrophosphohydrolase: hisIE.
(4) 5-(5-Phospho-D-ribosylaminoformimino)-1-(5-phosphoribosyl)-imidazole-4-carboxamide <=> N-(5'-Phospho-D-1'-ribulosylformimino)-5-amino-1-(5''-phospho-D-ribosyl)-4-imidazolecarboxamide (R04640, EC 5.3.1.16). Catalysed by phosphoribosylformimino-5-aminoimidazole carboxamide ribotide isomerase: hisA (ABWI01_01935).
(5) N-(5'-Phospho-D-1'-ribulosylformimino)-5-amino-1-(5''-phospho-D-ribosyl)-4-imidazolecarboxamide => D-erythro-1-(Imidazol-4-yl)glycerol 3-phosphate. N-(5'-Phospho-D-1'-ribulosylformimino)-5-amino-1-(5''-phospho-D-ribosyl)-4-imidazolecarboxamide + L-Glutamine <=> D-erythro-1-(Imidazol-4-yl)glycerol 3-phosphate + 1-(5'-Phosphoribosyl)-5-amino-4-imidazolecarboxamide + L-Glutamate (R04558, EC 4.3.2.10). Catalysed by imidazole glycerol-phosphate synthase subunit HisF: hisF (ABWI01_01930), ABWI01_13240; imidazole glycerol-phosphate synthase subunit HisH: hisH (ABWI01_01940), hisH (ABWI01_13245).
(6) D-erythro-1-(Imidazol-4-yl)glycerol 3-phosphate => 3-(Imidazol-4-yl)-2-oxopropyl phosphate. D-erythro-1-(Imidazol-4-yl)glycerol 3-phosphate <=> 3-(Imidazol-4-yl)-2-oxopropyl phosphate + H2O (R03457, EC 4.2.1.19). Catalysed by imidazoleglycerol-phosphate dehydratase / histidinol-phosphatase: hisB (ABWI01_01945).
(7) 3-(Imidazol-4-yl)-2-oxopropyl phosphate <=> L-Histidinol phosphate. L-Histidinol phosphate + 2-Oxoglutarate <=> 3-(Imidazol-4-yl)-2-oxopropyl phosphate + L-Glutamate (R03243, EC 2.6.1.9). Catalysed by histidinol-phosphate aminotransferase: hisC (ABWI01_06560).
(8) L-Histidinol phosphate => L-Histidinol. L-Histidinol phosphate + H2O <=> L-Histidinol + Orthophosphate (R03013, EC 3.1.3.15). Catalysed by imidazoleglycerol-phosphate dehydratase / histidinol-phosphatase: hisB.
(9) L-Histidinol => L-Histidinal. L-Histidinol + NAD+ <=> L-Histidinal + NADH + H+ (R03012, EC 1.1.1.23). Catalysed by histidinol dehydrogenase: hisD (ABWI01_01950).
(10) L-Histidinal => L-Histidine. L-Histidinal + H2O + NAD+ <=> L-Histidine + NADH + H+ (R01163, EC 1.1.1.23). Catalysed by histidinol dehydrogenase: hisD.

Histidine degradation, histidine => N-formiminoglutamate => glutamate (module M00045, complete in this genome):
(1) L-Histidine => Urocanate. L-Histidine <=> Urocanate + Ammonia (R01168, EC 4.3.1.3). Catalysed by histidine ammonia-lyase: hutH (ABWI01_07690).
(2) Urocanate => 4-Imidazolone-5-propanoate. 4-Imidazolone-5-propanoate <=> Urocanate + H2O (R02914, EC 4.2.1.49). Catalysed by urocanate hydratase: hutU (ABWI01_07685).
(3) 4-Imidazolone-5-propanoate => N-Formimino-L-glutamate. 4-Imidazolone-5-propanoate + H2O <=> N-Formimino-L-glutamate (R02288, EC 3.5.2.7). Catalysed by imidazolonepropionase: hutI (ABWI01_07695).
(4) N-Formimino-L-glutamate => N-Formyl-L-glutamate. Reaction R02286.
(5) N-Formyl-L-glutamate => L-Glutamate. Reaction R00525.
Alternative to steps 4-5: N-Formimino-L-glutamate => L-Glutamate. N-Formimino-L-glutamate + H2O <=> L-Glutamate + Formamide (R02285, EC 3.5.3.8). Catalysed by formiminoglutamase: hutG (ABWI01_07680).

Further reactions:
L-Glutamate + L-Cysteine => gamma-L-Glutamyl-L-cysteine. ATP + L-Glutamate + L-Cysteine <=> ADP + Orthophosphate + gamma-L-Glutamyl-L-cysteine (R00894, EC 6.3.2.2). Catalysed by glutamate---cysteine ligase: ABWI01_04905.
L-Histidine => Hercynine. L-Histidine + 3 S-Adenosyl-L-methionine + H+ <=> Hercynine + 3 S-Adenosyl-L-homocysteine (R01169, EC 2.1.1.44). Catalysed by L-histidine Nalpha-methyltransferase: egtD (ABWI01_09990).

Modules complete in this genome:
Histidine biosynthesis, PRPP => histidine (M00026)
Histidine degradation, histidine => N-formiminoglutamate => glutamate (M00045)
